# Cellular respiration > oxidative phosphorylation > alternative NAD(P)H dehydrogenase activities > type-II NAD(P)H dehydrogenase activities

Organism: Amborella trichopoda
Source: MapMan bin assignment (PLAZA 5.0)

Cellular respiration > oxidative phosphorylation > alternative NAD(P)H dehydrogenase activities > type-II NAD(P)H dehydrogenase activities > NAD(P)H dehydrogenase (NDA) (2):
- ATR0693G126
- ATR0681G171

Cellular respiration > oxidative phosphorylation > alternative NAD(P)H dehydrogenase activities > type-II NAD(P)H dehydrogenase activities > NAD(P)H dehydrogenase (NDB) (2):
- ATR0693G339
- ATR0693G094

Cellular respiration > oxidative phosphorylation > alternative NAD(P)H dehydrogenase activities > type-II NAD(P)H dehydrogenase activities > NAD(P)H dehydrogenase (NDC) (1):
- ATR0665G153

Identifier: 2.4.2.1
Parent bin: Cellular respiration > oxidative phosphorylation > alternative NAD(P)H dehydrogenase activities
Child terms with annotated genes: Cellular respiration > oxidative phosphorylation > alternative NAD(P)H dehydrogenase activities > type-II NAD(P)H dehydrogenase activities > NAD(P)H dehydrogenase (NDA) (2); Cellular respiration > oxidative phosphorylation > alternative NAD(P)H dehydrogenase activities > type-II NAD(P)H dehydrogenase activities > NAD(P)H dehydrogenase (NDB) (2); Cellular respiration > oxidative phosphorylation > alternative NAD(P)H dehydrogenase activities > type-II NAD(P)H dehydrogenase activities > NAD(P)H dehydrogenase (NDC) (1)
